# Carbon fixation pathways in prokaryotes - Paenibacillus tundrae
KEGG pathway ptun00720
Organism: Paenibacillus tundrae (Prokaryotes > Bacteria > Bacilli > Paenibacillus)
Projected from a reference pathway through KEGG orthologs, so not all of it need apply to this organism.
Only part of this genome's gene assignments is listed here.
Class: Metabolism > Energy metabolism

Reductive citrate cycle (Arnon-Buchanan cycle) (module M00173, partly present)
Step 1: Acetyl-CoA => Pyruvate. Reaction R01196 or R10866.
Step 2: Pyruvate => Phosphoenolpyruvate. Reaction R00199 or R00206.
Step 3: Phosphoenolpyruvate => Oxaloacetate. Orthophosphate + Oxaloacetate <=> H2O + Phosphoenolpyruvate + CO2 (R00345, EC 4.1.1.31). Catalysed by phosphoenolpyruvate carboxylase: ppc (V6W81_25340).
Step 4: Oxaloacetate => (S)-Malate. (S)-Malate + NAD+ <=> Oxaloacetate + NADH + H+ (R00342, EC 1.1.1.37). Catalysed by malate dehydrogenase: mdh (V6W81_09630).
Step 5: (S)-Malate <=> Fumarate. (S)-Malate <=> Fumarate + H2O (R01082, EC 4.2.1.2). Catalysed by fumarate hydratase, class II: fumC (V6W81_14415).
Step 6: Fumarate <=> Succinate. Quinone + Succinate <=> Hydroquinone + Fumarate (R02164, EC 1.3.5.1). Catalysed by succinate dehydrogenase flavoprotein subunit: sdhA (V6W81_23615); succinate dehydrogenase iron-sulfur subunit: sdhB (V6W81_23610); succinate dehydrogenase cytochrome b subunit: V6W81_23620.
Step 7: Succinate => Succinyl-CoA. ATP + Succinate + CoA <=> ADP + Orthophosphate + Succinyl-CoA (R00405, EC 6.2.1.5). Catalysed by succinyl-CoA synthetase alpha subunit: sucD (V6W81_11010); succinyl-CoA synthetase beta subunit: sucC (V6W81_11005).
Step 8: Succinyl-CoA => 2-Oxoglutarate. Reaction R01197.
Step 9: 2-Oxoglutarate => Isocitrate. Isocitrate + NADP+ <=> 2-Oxoglutarate + CO2 + NADPH + H+ (R00267, EC 1.1.1.42). Catalysed by isocitrate dehydrogenase: icd (V6W81_09625).
Step 10: Isocitrate => cis-Aconitate. Isocitrate <=> cis-Aconitate + H2O (R01900, EC 4.2.1.3). Catalysed by aconitate hydratase A / 2-methylisocitrate dehydratase: acnA (V6W81_03375).
Step 11: cis-Aconitate => Citrate. Citrate <=> cis-Aconitate + H2O (R01325, EC 4.2.1.3). Catalysed by aconitate hydratase A / 2-methylisocitrate dehydratase: acnA.
Step 12: Citrate => (3S)-Citryl-CoA. Reaction R01322.
Step 13: (3S)-Citryl-CoA => Oxaloacetate + Acetyl-CoA. Reaction R00354.

Further reactions
Acetyl-CoA => Malonyl-CoA. ATP + Acetyl-CoA + HCO3- <=> ADP + Orthophosphate + Malonyl-CoA (R00742, EC 6.4.1.2). Catalysed by acetyl-CoA carboxylase, biotin carboxylase subunit: accC (V6W81_19080); acetyl-CoA carboxylase carboxyl transferase subunit beta: accD (V6W81_09590); acetyl-CoA carboxylase biotin carboxyl carrier protein: accB (V6W81_19085).
10-Formyltetrahydrofolate => 5,10-Methenyltetrahydrofolate. 5,10-Methenyltetrahydrofolate + H2O <=> 10-Formyltetrahydrofolate + H+ (R01655, EC 3.5.4.9). Catalysed by methylenetetrahydrofolate dehydrogenase (NADP+) / methenyltetrahydrofolate cyclohydrolase: folD (V6W81_19055).
5,10-Methenyltetrahydrofolate => 5,10-Methylenetetrahydrofolate. 5,10-Methylenetetrahydrofolate + NADP+ <=> 5,10-Methenyltetrahydrofolate + NADPH (R01220, EC 1.5.1.5). Catalysed by methylenetetrahydrofolate dehydrogenase (NADP+) / methenyltetrahydrofolate cyclohydrolase: folD.
